Organism: Acer truncatum
Source: MapMan bin assignment (PLAZA 5.0)

Genes assigned to this bin (3):
- Atru.chr5.365
- Atru.chr9.1501
- Atru.ctg1434.8

MapMan bin: Chromatin organisation > post-translational histone modification > histone deacetylation > HD1 histone deacetylase family > class-I histone deacetylase activities > SNL-HDA19 histone deacetylase complex > associated component SAP18
Identifier: 12.3.2.1.1.2.3
Parent bin: Chromatin organisation > post-translational histone modification > histone deacetylation > HD1 histone deacetylase family > class-I histone deacetylase activities > SNL-HDA19 histone deacetylase complex
